L-alanine degradation via dehydrogenase pathway in Cohnella endophytica

Class: Amino-acid degradation. Proteins placed by automatic annotation (unreviewed entries).

Sub-pathway: NH(3) and pyruvate from L-alanine
Step 1 of 1: alanine dehydrogenase (EC 1.4.1.1). Genes: ald (D7Z26_03830, A0A494Y4B1)
  L-alanine + NAD(+) + H2O = pyruvate + NH4(+) + NADH + H(+) [RHEA:18405]
